P4HB: predicted functional interactions
Reactome functional interaction network. Organism: Homo sapiens.

- P4HB has a predicted functional interaction (classifier score) with ATP5F1B (0.93), CALR (0.96), CCT4 (0.88), CCT7 (0.89), DNAJB11 (0.93), DNAJC3 (0.92), HSP90AA1 (0.88), HSP90AB1 (0.88), HSP90B1 (0.99), HSPA5 (0.98), HSPA8 (0.88), HSPD1 (0.92), PDIA2 (0.89), PDIA3 (0.96), PDIA4 (0.96), PDIA6 (0.98), PPIB (0.93), STIP1 (0.92), VCP (0.95).